DUMP biosynthesis in Aspergillus novoparasiticus

Class: Pyrimidine metabolism. Proteins placed by automatic annotation (unreviewed entries).

Sub-pathway: dUMP from dCTP (dUTP route)
Step 2 of 2: dUTP diphosphatase (EC 3.6.1.23). Genes: BDV33DRAFT_206503 (A0A5N6EJB9)
  dUTP + H2O = dUMP + diphosphate + H(+) [RHEA:10248]
